One subsystem of Gut microbiome atlas model msp_0503, a genome-scale metabolic model of Coraliomargarita sp. CAG:312 (metagenomic species pangenome msp_0503): 27 reactions.
The model file names no subsystems; reactions are grouped by the subsystem or pathway that their identifiers have in BiGG, VMH, KEGG or MetaCyc, so a group may be only a fragment of its pathway.

1. 5-Aminolevulinate hydro-lyase(adding 5-aminolevulinate and, EC 4.2.1.24
   2 5-Aminolevulinate -> 2 H2O + H+ + Porphobilinogen  (cytosol)

2. Porphobilinogen ammonia-lyase (polymerizing), EC 2.5.1.61, 4.3.1.8
   H2O + 4 Porphobilinogen -> 4 NH3 + Hydroxymethylbilane  (cytosol)

3. Hydroxymethylbilane hydro-lyase(cyclizing), EC 4.2.1.75
   Hydroxymethylbilane <-> H2O + UroporphyrinogenIII  (cytosol)

4. S-Adenosyl-L-methionine:uroporphyrin-III C-methyltransferase, EC 2.1.1.107
   2 S-Adenosyl-L-methionine + UroporphyrinogenIII <-> 2 S-Adenosyl-homocysteine + 2 H+ + Precorrin 2  (cytosol)

5. S-adenosyl-L-methionine:precorrin-4 C11 methyltransferase, EC 2.1.1.133
   S-Adenosyl-L-methionine + Precorrin 4 <-> S-Adenosyl-homocysteine + H+ + Precorrin 5  (cytosol)

6. cobalt-precorrin-4 methyltransferase, EC 2.1.1.133
   S-Adenosyl-L-methionine + Cobalt-precorrin 4 <-> S-Adenosyl-homocysteine + Cobalt-precorrin 5  (cytosol)

7. Uroporphyrinogen-III carboxy-lyase, EC 4.1.1.37
   4 H+ + UroporphyrinogenIII <-> 4 CO2 + CoproporphyrinogenIII  (cytosol)

8. coproporphyrinogen-III:S-adenosyl-L-methionine, EC 1.3.99.22
   2 S-Adenosyl-L-methionine + CoproporphyrinogenIII <-> 2 CO2 + 2 L-Methionine + ProtoporphyrinogenIX + 2 5'-Deoxyadenosine  (cytosol)

9. Protoporphyrinogen-IX:oxygen oxidoreductase, EC 1.3.3.4
   3 O2 + 2 ProtoporphyrinogenIX -> 6 H2O + 2 Protoporphyrin  (cytosol)

10. Protoporphyrin ferro-lyase, EC 4.99.1.1
   Protoporphyrin + Fe2+ -> Heme + 2 H+  (cytosol)

11. Mg-protoporphyrin IX magnesium-lyase, EC 6.6.1.1
   H2O + ATP + Mg + Protoporphyrin <-> ADP + Phosphate + 3 H+ + Mg-protoporphyrin IX  (cytosol)

12. (S)-4-Amino-5-oxopentanoate 4,5-aminomutase, EC 5.4.3.8
   5-Aminolevulinate <-> L-Glutamate1-semialdehyde  (cytosol)

13. L-glutamate-semialdehyde: NADP+, EC 1.2.1.70
   NADPH + H+ + L-Glutamyl-tRNA-Glu <-> NADP + L-Glutamate1-semialdehyde + tRNA-Glu  (cytosol)

14. L-Glutamate:tRNA(Glu) ligase (AMP-forming), EC 6.1.1.17, 6.1.1.24
   ATP + L-Glutamate + H+ + tRNA-Glu -> PPi + AMP + L-Glutamyl-tRNA-Glu  (cytosol)

15. S-Adenosyl-L-methionine:uroporphyrin-III C-methyltransferase, EC 4.99.1.4
   2 H+ + Siroheme -> Sirohydrochlorin + Fe2+  (cytosol)

16. S-Adenosyl-L-methionine:uroporphyrin-III C-methyltransferase, EC 1.3.1.76, 2.1.1.107
   NADH + H+ + Sirohydrochlorin -> NAD + Precorrin 2  (cytosol)

17. Nicotinate-nucleotide:dimethylbenzimidazole, EC 2.4.2.21
   Nicotinate ribonucleotide + Dimethylbenzimidazole <-> H+ + Niacin + alpha-Ribazole 5'-phosphate  (cytosol)

18. Uroporphyrinogen I carboxy-lyase, EC 4.1.1.37
   4 H+ + UroporphyrinogenI <-> 4 CO2 + CoproporphyrinogenI  (cytosol)

19. Adenosyl cobinamide kinase, EC 2.7.1.156
   ADP + H+ + Adenosyl cobinamide phosphate -> ATP + Adenosyl cobinamide  (cytosol)

20. ATP:cobinamide Cobeta-adenosyltransferase, EC 2.5.1.17
   Triphosphate + Adenosyl cobinamide -> ATP + Cobinamide  (cytosol)

21. Adenosyl cobinamide phosphate guanyltransferase, EC 2.7.7.62
   GTP + H+ + Adenosyl cobinamide phosphate <-> PPi + Adenosylcobinamide-GDP  (cytosol)

22. adenosylcobyric acid synthase (glutamine-hydrolysing), EC 6.3.5.10
   4 H2O + 4 ATP + 4 L-Glutamine + Adenosyl cobyrinate diamide <-> 4 ADP + 4 Phosphate + 4 L-Glutamate + 4 H+ + Adenosylcobyric acid  (cytosol)

23. rxn06887, EC 6.3.5.9
   2 H2O + 2 ATP + 2 L-Glutamine + Hydrogenobyrinate <-> 2 ADP + 2 Phosphate + 2 L-Glutamate + 2 H+ + Hydrogenobyrinate diamide  (cytosol)

24. rxn06979, EC 6.3.1.-
   2 H2O + 2 ATP + 2 L-Glutamine + Cobyrinate <-> 2 ADP + 2 Phosphate + 2 L-Glutamate + 2 H+ + Cob(II)yrinate diamide  (cytosol)

25. rxn04413, EC 2.7.1.156
   GDP + H+ + Adenosyl cobinamide phosphate -> GTP + Adenosyl cobinamide  (cytosol)

26. cob(I)alamin adenosyltransferase, EC 2.5.1.17
   ATP + Cbl <-> Calomide + Triphosphate  (cytosol)

27. ATP:cob(I)yrinic acid-a,c-diamide Cobeta-adenosyltransferase, EC 2.5.1.17
   Triphosphate + Adenosyl cobyrinate diamide -> ATP + Cob(I)yrinate diamide  (cytosol)

Subsystem: Porphyrin and chlorophyll metabolism